A KEGG organism pathway
Organism: Francisella uliginis (Prokaryotes > Bacteria > other Gammaproteobacteria > Francisella)
Genes are placed on KEGG's reference pathway by orthology. The organism may not use every step.

Genes:
  F7310_05345: DNA polymerase III subunit epsilon [K02342; EC 2.7.7.7]
  F7310_08125: DNA polymerase III subunit alpha [K02337; EC 2.7.7.7]
  F7310_00835: DNA polymerase III, subunit gamma and tau [K02343; EC 2.7.7.7]
  F7310_07790: DNA polymerase III subunit delta' [K02341; EC 2.7.7.7]
  F7310_00880: DNA polymerase III subunit delta [K02340; EC 2.7.7.7]
  F7310_01105: DNA polymerase III subunit chi [K02339; EC 2.7.7.7]
  F7310_00010: DNA polymerase III subunit beta [K02338; EC 2.7.7.7]
  F7310_05775: replicative DNA helicase [K02314; EC 5.6.2.3]
  F7310_05695: DNA primase [K02316; EC 2.7.7.101]
  F7310_00610: single-stranded DNA-binding protein [K03111]
  F7310_03985: ribonuclease HI [K03469; EC 3.1.26.4]
  F7310_03395: ribonuclease HII [K03470; EC 3.1.26.4]
  F7310_09150: DNA polymerase I [K02335; EC 2.7.7.7]
  ligA (F7310_07400): DNA ligase (NAD(+)) LigA [K01972; EC 6.5.1.2]

This pathway is DNA replication - Francisella uliginis.
KEGG pathway frx03030
Class: Genetic Information Processing > Replication and repair
